Glycolate biosynthesis in Roseobacter ponti

Class: Organic acid metabolism. Proteins placed by automatic annotation (unreviewed entries).

Sub-pathway: glycolate from 2-phosphoglycolate
Step 1 of 1: phosphoglycolate phosphatase (EC 3.1.3.18). Genes: gph (G3256_11025, A0A858SSH0)
  2-phosphoglycolate + H2O = glycolate + phosphate [RHEA:14369]
